Disease: Acute Pain
Species: Mus musculus
Database: Rat Genome Database disease ontology annotations
Description: Intensely discomforting, distressful, or agonizing sensation associated with trauma or disease, with well-defined location, character, and timing.
Identifier: DOID:9008359
Synonyms: Acute Pains
Parent terms: is a Pain
Evidence codes: ISO sequence orthology

Genes annotated directly (1):
- Comt (catechol-O-methyltransferase): susceptibility, ISO PMID:25102390
